# Photosynthesis > photophosphorylation > chlororespiration > NADH dehydrogenase-like (NDH) complex > membrane subcomplex M > component NdhA

Organism: Marchantia polymorpha
Source: MapMan bin assignment (MapMan store resource 538)

Genes assigned to this bin (1):
- yp_009479670.1

Identifier: 1.1.8.1.1.1
Parent bin: Photosynthesis > photophosphorylation > chlororespiration > NADH dehydrogenase-like (NDH) complex > membrane subcomplex M
